Gut microbiome atlas model msp_0442: alpha-Linolenic acid metabolism
Organism: unclassified Flavonifractor (metagenomic species pangenome msp_0442)
9 reactions.
The model file names no subsystems; reactions are grouped by the subsystem or pathway that their identifiers have in BiGG, VMH, KEGG or MetaCyc, so a group may be only a fragment of its pathway.

reaction | equation | compartment | EC | gene rule | PMID
rxn07679 | H2O + trans-2-Enoyl-OPC8-CoA -> 3-Hydroxy-OPC8-CoA | cytosol | 4.2.1.17, 4.2.1.74 | - | -
rxn07680 | NADH + H+ + 3-Oxo-OPC8-CoA -> NAD + 3-Hydroxy-OPC8-CoA | cytosol | 1.1.1.35, 1.1.1.211 | - | -
rxn07681 | CoA + 3-Oxo-OPC8-CoA -> Acetyl-CoA + OPC6-CoA | cytosol | 2.3.1.16 | - | -
rxn07683 | H2O + trans-2-Enoyl-OPC6-CoA -> 3-Hydroxy-OPC6-CoA | cytosol | 4.2.1.17, 4.2.1.74 | - | -
rxn07684 | NADH + H+ + 3-Oxo-OPC6-CoA -> NAD + 3-Hydroxy-OPC6-CoA | cytosol | 1.1.1.35, 1.1.1.211 | - | -
rxn07685 | CoA + 3-Oxo-OPC6-CoA -> Acetyl-CoA + OPC4-CoA | cytosol | 2.3.1.16 | - | -
rxn07687 | H2O + trans-2-Enoyl-OPC4-CoA -> 3-Hydroxy-OPC4-CoA | cytosol | 4.2.1.17, 4.2.1.74 | - | -
rxn07688 | NADH + H+ + 3-Oxo-OPC4-CoA -> NAD + 3-Hydroxy-OPC4-CoA | cytosol | 1.1.1.35, 1.1.1.211 | - | -
rxn07689 | CoA + 3-Oxo-OPC4-CoA -> Acetyl-CoA + (+)-7-Isojasmonic acid CoA | cytosol | 2.3.1.16 | - | -